Organism: Prasinoderma coloniale
Source: MapMan bin assignment (PLAZA 5.0)

Genes assigned to this bin (1):
- PRCOL_00002474

MapMan bin: Protein biosynthesis > ribosome biogenesis > large ribosomal subunit (LSU) > LSU processome > 60S ribosomal subunit cytoplasmic maturation > maturation factor (OLI2)
Identifier: 17.1.2.2.3.6
Parent bin: Protein biosynthesis > ribosome biogenesis > large ribosomal subunit (LSU) > LSU processome > 60S ribosomal subunit cytoplasmic maturation
